Phenylalanine, tyrosine and tryptophan biosynthesis - Thermoclostridium stercorarium subsp. stercorarium DSM 8532
KEGG pathway csd00400
Organism: Thermoclostridium stercorarium subsp. stercorarium DSM 8532 (Prokaryotes > Bacteria > Clostridia > Thermoclostridium)
Projected from a reference pathway through KEGG orthologs, so not all of it need apply to this organism.
Class: Metabolism > Amino acid metabolism

[Tryptophan biosynthesis, chorismate => tryptophan (module M00023, complete in this genome)]
1. Chorismate => Anthranilate. Chorismate + Ammonia <=> Anthranilate + Pyruvate + H2O (R00985, EC 4.1.3.27). Catalysed by anthranilate synthase component I: Clst_1932; anthranilate synthase component II: Clst_1931. Alternatively: Chorismate + L-Glutamine <=> Anthranilate + Pyruvate + L-Glutamate (R00986, EC 4.1.3.27). Catalysed by anthranilate synthase component I: Clst_1932; anthranilate synthase component II: Clst_1931.
2. Anthranilate <=> N-(5-Phospho-D-ribosyl)anthranilate. N-(5-Phospho-D-ribosyl)anthranilate + Diphosphate <=> Anthranilate + 5-Phospho-alpha-D-ribose 1-diphosphate (R01073, EC 2.4.2.18). Catalysed by anthranilate phosphoribosyltransferase: Clst_1930.
3. N-(5-Phospho-D-ribosyl)anthranilate <=> 1-(2-Carboxyphenylamino)-1-deoxy-D-ribulose 5-phosphate (R03509, EC 5.3.1.24). Catalysed by phosphoribosylanthranilate isomerase: Clst_1928.
4. 1-(2-Carboxyphenylamino)-1-deoxy-D-ribulose 5-phosphate <=> Indoleglycerol phosphate. 1-(2-Carboxyphenylamino)-1-deoxy-D-ribulose 5-phosphate <=> Indoleglycerol phosphate + CO2 + H2O (R03508, EC 4.1.1.48). Catalysed by indole-3-glycerol phosphate synthase: Clst_1929.
5. Indoleglycerol phosphate <=> L-Tryptophan. L-Serine + Indoleglycerol phosphate <=> L-Tryptophan + D-Glyceraldehyde 3-phosphate + H2O (R02722, EC 4.2.1.20). Catalysed by tryptophan synthase alpha chain: Clst_1926; tryptophan synthase beta chain: Clst_1927; tryptophan synthase beta chain: Clst_1965.

[Shikimate pathway, phosphoenolpyruvate + erythrose-4P => chorismate (module M00022, partly present)]
1. Phosphoenolpyruvate + D-Erythrose 4-phosphate => 2-Dehydro-3-deoxy-D-arabino-heptonate 7-phosphate. Phosphoenolpyruvate + D-Erythrose 4-phosphate + H2O <=> 2-Dehydro-3-deoxy-D-arabino-heptonate 7-phosphate + Orthophosphate (R01826, EC 2.5.1.54). Catalysed by 3-deoxy-7-phosphoheptulonate synthase: Clst_1250.
2. 2-Dehydro-3-deoxy-D-arabino-heptonate 7-phosphate => 3-Dehydroquinate. 2-Dehydro-3-deoxy-D-arabino-heptonate 7-phosphate <=> 3-Dehydroquinate + Orthophosphate (R03083, EC 4.2.3.4). Catalysed by 3-dehydroquinate synthase: Clst_1251.
3. 3-Dehydroquinate <=> 3-Dehydroshikimate. 3-Dehydroquinate <=> 3-Dehydroshikimate + H2O (R03084, EC 4.2.1.10). Catalysed by 3-dehydroquinate dehydratase II: Clst_0502.
4. 3-Dehydroshikimate <=> Shikimate. Reaction R02413. No gene is listed for this step.
5. Shikimate => Shikimate 3-phosphate. ATP + Shikimate <=> ADP + Shikimate 3-phosphate (R02412, EC 2.7.1.71). Catalysed by shikimate kinase: Clst_1256.
6. Shikimate 3-phosphate <=> 5-O-(1-Carboxyvinyl)-3-phosphoshikimate. Phosphoenolpyruvate + Shikimate 3-phosphate <=> Orthophosphate + 5-O-(1-Carboxyvinyl)-3-phosphoshikimate (R03460, EC 2.5.1.19). Catalysed by 3-phosphoshikimate 1-carboxyvinyltransferase: Clst_1252.
7. 5-O-(1-Carboxyvinyl)-3-phosphoshikimate => Chorismate. 5-O-(1-Carboxyvinyl)-3-phosphoshikimate <=> Chorismate + Orthophosphate (R01714, EC 4.2.3.5). Catalysed by chorismate synthase: Clst_1253.

[Tyrosine biosynthesis, chorismate => HPP => tyrosine (module M00025, partly present)]
1. Chorismate <=> Prephenate (R01715, EC 5.4.99.5). Catalysed by chorismate mutase / prephenate dehydratase: Clst_1254.
2. Prephenate <=> 3-(4-Hydroxyphenyl)pyruvate. Prephenate + NAD+ <=> 3-(4-Hydroxyphenyl)pyruvate + CO2 + NADH + H+ (R01728, EC 1.3.1.12). Catalysed by prephenate dehydrogenase: Clst_2222.
3. 3-(4-Hydroxyphenyl)pyruvate <=> L-Tyrosine. L-Tyrosine + 2-Oxoglutarate <=> 3-(4-Hydroxyphenyl)pyruvate + L-Glutamate (R00734, EC 2.6.1.9). Catalysed by histidinol-phosphate aminotransferase: Clst_0260, Clst_2376.

[Further reactions]
  Prephenate => Phenylpyruvate. Prephenate <=> Phenylpyruvate + H2O + CO2 (R01373, EC 4.2.1.51). Catalysed by chorismate mutase / prephenate dehydratase: Clst_1254.
  Phenylpyruvate <=> L-Phenylalanine. L-Phenylalanine + 2-Oxoglutarate <=> Phenylpyruvate + L-Glutamate (R00694, EC 2.6.1.9). Catalysed by histidinol-phosphate aminotransferase: Clst_0260, Clst_2376.
  L-Arogenate => L-Phenylalanine. L-Arogenate <=> L-Phenylalanine + H2O + CO2 (R00691, EC 4.2.1.51). Catalysed by chorismate mutase / prephenate dehydratase: Clst_1254.
  Indoleglycerol phosphate <=> Indole. Indoleglycerol phosphate <=> Indole + D-Glyceraldehyde 3-phosphate (R02340, EC 4.2.1.20). Catalysed by tryptophan synthase alpha chain: Clst_1926; tryptophan synthase beta chain: Clst_1927; tryptophan synthase beta chain: Clst_1965.
  Indole => L-Tryptophan. L-Serine + Indole <=> L-Tryptophan + H2O (R00674, EC 4.2.1.20). Catalysed by tryptophan synthase alpha chain: Clst_1926; tryptophan synthase beta chain: Clst_1927; tryptophan synthase beta chain: Clst_1965.

[Compounds on the reference map, across all species]
Phosphoenolpyruvate; L-Tryptophan; L-Phenylalanine; L-Tyrosine; Anthranilate; 5-Phospho-alpha-D-ribose 1-diphosphate; Phenylpyruvate; 3,4-Dihydroxybenzoate; Chorismate; Prephenate; D-Erythrose 4-phosphate; Quinate; D-Fructose 1,6-bisphosphate; L-Aspartate 4-semialdehyde; Indole; Shikimate; 3-Hydroxybenzoate; L-Arogenate; 3-Dehydroquinate; D-Fructose 1-phosphate; 3-(4-Hydroxyphenyl)pyruvate; 5-O-(1-Carboxyvinyl)-3-phosphoshikimate; 1-(2-Carboxyphenylamino)-1-deoxy-D-ribulose 5-phosphate; 3-Dehydroshikimate; Shikimate 3-phosphate; Indoleglycerol phosphate; N-(5-Phospho-D-ribosyl)anthranilate; 2-Dehydro-3-deoxy-D-arabino-heptonate 7-phosphate; 6-Deoxy-5-ketofructose 1-phosphate; 2-Amino-3,7-dideoxy-D-threo-hept-6-ulosonic acid; L-Homophenylalanine; 2-Oxo-4-phenylbutyric acid; 2-Benzylmalic acid; 3-Benzylmalic acid; (4R,5R)-4,5-Dihydroxycyclohexa-1(6),2-diene-1-carboxylate

[Modules complete in this genome]
  Tryptophan biosynthesis, chorismate => tryptophan (M00023)

[Related pathways]
  Glycolysis / Gluconeogenesis; Pentose phosphate pathway; Tyrosine metabolism; Phenylalanine metabolism; Tryptophan metabolism; Folate biosynthesis
